Reactions with no subsystem in Bacillus niacini NBRC 15566
Subsystem of EMBL GEMs Bacillus niacini NBRC 15566, a genome-scale metabolic model of Bacillus niacini NBRC 15566. It holds 26 reactions and 19 genes.

- Nicotinamide adenine dinucleotide + 1-Propanol ⇌ H+ + Nicotinamide adenine dinucleotide - reduced + Propanal in the cytosol. Alcohol dehydrogenase (propanol) (EC 1.1.1.202), encoded by WP_052106346.1.
- L-Glutamate + Mercaptopyruvate → 2-Oxoglutarate + L-Cysteine in the cytosol. Cysteine transaminase irreversible (EC 2.6.1.3), no gene assigned.
- 2 Reduced glutathione + S-Sulfo-L-cysteine ⇌ L-Cysteine + Oxidized glutathione + H+ + Sulfite in the cytosol. SCYSSL, no gene assigned.
- L-Cysteine + O-Succinyl-L-homoserine → H+ + Succinate + L Cystathionine in the cytosol. O succinylhomoserine lyase  L cysteine, encoded by WP_034674182.1.
- H2O + L Cystathionine → L-Homocysteine + Ammonium + Pyruvate in the cytosol. Cystathionine b lyase, encoded by metC [WP_034674177_1].
- 0.000215957 10-Formyltetrahydrofolate + 0.497466 L-Alanine + 0.000215957 S-Adenosyl-L-methionine + 0.286451 L-Arginine + 0.233442 L-Asparagine + 0.233442 L-Aspartate + 52.4155 ATP + 0.00504062 Calcium + 0.00504062 Chloride + 0.000557809 Coenzyme A + 9.68419e-05 Co2+ + 0.129292 CTP + 0.000686609 Cu2+ + 0.0886878 L-Cysteine + 0.0253397 DATP + 0.0261638 DCTP + 0.0261638 DGTP + 0.0253397 DTTP + 0.000215957 Flavin adenine dinucleotide oxidized + 0.00650293 Fe2+ + 0.00756142 Fe3+ + 0.254849 L-Glutamine + 0.254849 L-Glutamate + 0.59329 Glycine + 0.208303 GTP + 47.0666 H2O + 0.0917461 L-Histidine + 0.281354 L-Isoleucine + 0.189029 Potassium + 0.436303 L-Leucine + 0.332324 L-Lysine + 0.148832 L-Methionine + 0.00840103 Magnesium + 0.000215957 5,10-Methylenetetrahydrofolate + 0.000669178 Mn2+ + 9.68419e-05 Menaquinol 8 + 0.00177318 Nicotinamide adenine dinucleotide + 0.000432883 Nicotinamide adenine dinucleotide phosphate + 0.179414 L-Phenylalanine + 0.214074 L-Proline + 0.000215957 Pyridoxal 5'-phosphate + 0.000215957 Riboflavin + 0.208977 L-Serine + 0.004201 Sulfate + 0.000215957 5,6,7,8-Tetrahydrofolate + 0.000215957 Thiamine diphosphate + 0.245675 L-Threonine + 0.0550478 L-Tryptophan + 0.133541 L-Tyrosine + 0.0968419 Undecaprenyl-diphospho-N-acetylmuramoyl-(N-acetylglucosamine)-L-ala-D-glu-meso-2,6-diaminopimeloyl-D-ala-D-ala + 0.139553 UTP + 0.409798 L-Valine + 0.000330231 Zinc → 52.2462 ADP + 52.2462 H+ + 52.242 Phosphate + 0.749462 Diphosphate in the cytosol. Biomass reaction, no gene assigned.
- (S)-3-Hydroxydodecanoyl-CoA ⇌ H2O + Trans Dodec 2 enoyl CoA in the cytosol. 3 hydroxyacyl CoA dehydratase  3 hydroxydodecanoyl CoA, encoded by ACN6MT_RS11810 [WP_034676914_1] or WP_034677491.1.
- Oxidized glutathione + 2 H2O ⇌ 2 Reduced glutathione + Hydrogen peroxide in the extracellular space. Glutathione peroxidase, encoded by WP_034672648.1.
- Acetoacetyl-CoA + H+ + Nicotinamide adenine dinucleotide - reduced ⇌ Nicotinamide adenine dinucleotide + S 3 Hydroxybutyryl CoA in the cytosol. 3 hydroxyacyl CoA dehydrogenase  acetoacetyl CoA, encoded by WP_034673689.1 or WP_063254565.1.
- S 3 Hydroxybutyryl CoA ⇌ Crotonoyl-CoA + H2O in the cytosol. 3 hydroxyacyl CoA dehydratase  3 hydroxybutanoyl CoA, encoded by ACN6MT_RS11810 [WP_034676914_1] or WP_034677491.1.
- 5-Formamido-1-(5-phospho-D-ribosyl)imidazole-4-carboxamide → H2O + IMP in the cytosol. IMP cyclohydrolase (EC 3.5.4.10), encoded by WP_063254689.1.
- 3-Oxohexanoyl-CoA + Coenzyme A → Acetyl-CoA + Butanoyl-CoA in the cytosol. 3-ketoacyl-CoA thiolase (EC 2.3.1.9), encoded by WP_063253434.1.
- Acetoacetyl-CoA + Acetyl-CoA + H2O → Coenzyme A + H+ + Hydroxymethylglutaryl CoA in the cytosol. Hydroxymethylglutaryl CoA synthase (ir) (EC 2.3.3.10), no gene assigned.
- 3-Oxooctanoyl-CoA + Coenzyme A → Acetyl-CoA + Hexanoyl-CoA (n-C6:0CoA) in the cytosol. 3-ketoacyl-CoA thiolase (EC 2.3.1.9), encoded by WP_063253434.1.
- 3-Oxodecanoyl-CoA + Coenzyme A → Acetyl-CoA + Octanoyl-CoA (n-C8:0CoA) in the cytosol. 3-ketoacyl-CoA thiolase (EC 2.3.1.9), encoded by WP_063253434.1.
- 3-Oxododecanoyl-CoA + Coenzyme A → Acetyl-CoA + Decanoyl-CoA (n-C10:0CoA) in the cytosol. 3-ketoacyl-CoA thiolase (EC 2.3.1.9), encoded by WP_063253434.1.
- 3-Oxotetradecanoyl-CoA + Coenzyme A → Acetyl-CoA + Dodecanoyl-CoA (n-C12:0CoA) in the cytosol. 3-ketoacyl-CoA thiolase (EC 2.3.1.9), encoded by WP_063253434.1.
- 3-Oxohexadecanoyl-CoA + Coenzyme A → Acetyl-CoA + Tetradecanoyl-CoA (n-C14:0CoA) in the cytosol. 3-ketoacyl-CoA thiolase (EC 2.3.1.9), encoded by WP_063253434.1.
- Coenzyme A + Nicotinamide adenine dinucleotide + 2R 2 Methyl 3 oxopropanoate → CO2 + Nicotinamide adenine dinucleotide - reduced + Propanoyl-CoA in the cytosol. Methylmalonate semialdehyde dehydrogenase, encoded by WP_034677520.1.
- Nicotinate D-ribonucleotide + Diphosphate ⇌ H+ + Nicotinate + 5-Phospho-alpha-D-ribose 1-diphosphate in the cytosol. Nicotinate phosphoribosyltransferase, encoded by WP_063254656.1.
- H2O + 2-Oxopent-4-enoate → 4-Hydroxy-2-oxopentanoate in the cytosol. OP4ENH3 (EC 4.2.1.80), encoded by WP_063254909.1.
- 4-Hydroxy-2-oxopentanoate → Acetaldehyde + Pyruvate in the cytosol. HOPNTAL3 (EC 4.1.3.39), encoded by dmpG [WP_063253605_1].
- Acetaldehyde + H2O + Ferredoxin (oxidized form 4:2) → Acetate + 3 H+ + Ferredoxin (reduced form 4:2) in the cytosol. Acetaldehyde:ferredoxin oxidoreductase, encoded by WP_063253272.1.
- H+ + Nicotinamide adenine dinucleotide - reduced + 2 Nicotinamide adenine dinucleotide phosphate + Ferredoxin (reduced form 4:2) → Nicotinamide adenine dinucleotide + 2 Nicotinamide adenine dinucleotide phosphate - reduced + Ferredoxin (oxidized form 4:2) in the cytosol. Ferredoxin : nadp reductase, encoded by WP_063253479.1.
- 3-Phospho-D-glyceroyl phosphate + ADP ⇌ 3-Phospho-D-glycerate + ATP in the cytosol. Phosphoglycerate kinase, encoded by ACN6MT_RS09570 [WP_034674241_1].
- 3-Phospho-D-glycerate ⇌ D-Glycerate 2-phosphate in the cytosol. Phosphoglycerate mutase (EC 5.4.2.12), encoded by WP_063252066.1 or WP_082799538.1.